# Protein homeostasis > ubiquitin-proteasome system > 26S proteasome > 19S regulatory particle > lid subcomplex > regulatory component RPN12

Organism: Spirodela polyrhiza
Source: MapMan bin assignment (MapMan store resource 545)

Genes assigned to this bin (1):
- spipo5g0067300

Identifier: 19.2.5.2.2.8
Parent bin: Protein homeostasis > ubiquitin-proteasome system > 26S proteasome > 19S regulatory particle > lid subcomplex
